A KEGG organism pathway
Organism: Clostridium acetobutylicum EA 2018 (Prokaryotes > Bacteria > Clostridia > Clostridium)
Projected from a reference pathway through KEGG orthologs, so not all of it need apply to this organism.

[Genes]
nifS (CEA_G2248): NifS family enzyme (cysteine desulfurase/cysteine sulfinate desulfinase) [K04487; EC 2.8.1.7]
CEA_G2979: putative cysteine desulfurase from NifS family [K04487; EC 2.8.1.7]
trmU (CEA_G2247): tRNA (5-methylaminomethyl-2-thiouridylate)-methyltransferase [K00566; EC 2.8.1.13]
moaA (CEA_G2008): Molybdenum cofactor biosynthesis enzyme MoaA, Fe-S oxidoreductase [K03639; EC 4.1.99.22]
moaC (CEA_G2007): molybdenum cofactor biosynthesis protein [K03637; EC 4.6.1.17]

Name of this pathway: Sulfur relay system - Clostridium acetobutylicum EA 2018
KEGG pathway cay04122
Class: Genetic Information Processing > Folding, sorting and degradation
